ADP-L-glycero-beta-D-manno-heptose biosynthesis in Brumicola pallidula DSM 14239 = ACAM 615

Class: Nucleotide-sugar biosynthesis. Proteins placed by automatic annotation (unreviewed entries).

Sub-pathway: ADP-L-glycero-beta-D-manno-heptose from D-glycero-beta-D-manno-heptose 7-phosphate
Step 1 of 4: D-glycero-beta-D-manno-heptose-7-phosphate kinase (EC 2.7.1.167); D-glycero-beta-D-manno-heptose 1-phosphate adenylyltransferase (EC 2.7.7.70). Genes: hldE (GPAL_2898, K6YAH3)
  D-glycero-beta-D-manno-heptose 7-phosphate + ATP = D-glycero-beta-D-manno-heptose 1,7-bisphosphate + ADP + H(+) [RHEA:27473]
  D-glycero-beta-D-manno-heptose 1-phosphate + ATP + H(+) = ADP-D-glycero-beta-D-manno-heptose + diphosphate [RHEA:27465]
